Organism: Colletotrichum incanum. Proteins placed by automatic annotation (unreviewed entries).

Sub-pathway: 3,4-dihydroxybenzoate from 3-dehydroquinate
Step 1 of 2: 3-dehydroquinate dehydratase (EC 4.2.1.10). Genes: qutE (CI238_01901, A0A167B2M9), qutE (CI238_12448, A0A167DLR0)
  3-dehydroquinate = 3-dehydroshikimate + H2O [RHEA:21096]

Pathway: 3,4-dihydroxybenzoate biosynthesis (aromatic compound metabolism) in Colletotrichum incanum.
